One subsystem of AGORA2 Campylobacter upsaliensis RM3195, a genome-scale metabolic model of Campylobacter upsaliensis RM3195, version 2.01: 8 reactions and 6 genes.

1. ATP:2-deoxy-5-hydroxymethylcytidine-5-diphosphate phosphotransferase
   2-Deoxy-5-hydroxymethylcytidine-5-diphosphate + ATP ⇌ 2-Deoxy-5-hydroxymethylcytidine-5-triphosphate + ADP  (cytosol)
   Genes: WP_004276365.1

2. Cytidine Deaminase, EC 3.5.4.5
   Cytidine + H2O + H+ → Ammonium + Uridine  (cytosol)
   Genes: CUP_RS02820

3. dCMP deaminase irreversible
   dCMP + H2O + H+ → dUMP + Ammonium  (cytosol)
   Genes: WP_027304704.1

4. 5-Nucleotidase (dUMP), EC 3.1.3.5, 3.1.3.89
   dUMP + H2O → Deoxyuridine + phosphate  (cytosol)
   Genes: CUP_RS00935

5. Deoxycytidine Deaminase, EC 3.5.4.5
   Deoxycytidine + H2O + H+ → Deoxyuridine + Ammonium  (cytosol)
   Genes: CUP_RS02820

6. DUTP Diphosphatase, EC 3.6.1.-, 3.6.1.23, 3.6.1.9
   dUTP + H2O → dUMP + H+ + Diphosphate  (cytosol)
   Genes: CUP_RS08875

7. 5, 6-Dihydrouracil:NAD+ Oxidoreductase, EC 1.3.1.1
   5,6-dihydrouracil + NAD+ → H+ + NADH + uracil  (cytosol)
   Genes: WP_004275930.1

8. 5, 6-Dihydrothymine:NAD+ Oxidoreductase, EC 1.3.1.1
   H+ + NADH + Thymine → 5,6-dihydrothymine + NAD+  (cytosol)
   Genes: WP_004275930.1

Subsystem: Pyrimidine catabolism